Organism: Arabidopsis halleri
Source: PlantRegMap
Method: promoter scan with the factor's binding motif, no further support

Genes with the motif in their promoter (336):
Araha.0091s0011, Araha.0283s0003, Araha.0374s0006, Araha.0387s0001, Araha.0396s0001, Araha.0403s0001, Araha.0408s0001, Araha.0439s0006, Araha.0490s0002, Araha.0501s0002, Araha.0510s0003, Araha.0529s0010, Araha.0550s0016, Araha.0550s0041, Araha.0550s0049, Araha.0643s0001, Araha.0661s0002, Araha.0764s0004, Araha.0838s0016, Araha.0859s0002, Araha.0897s0003, Araha.0971s0004, Araha.10007s0011, Araha.10135s0004, Araha.10232s0001,
Araha.10263s0002, Araha.10283s0004, Araha.10539s0004, Araha.10564s0007, Araha.10643s0006, Araha.10817s0004, Araha.10959s0002, Araha.10976s0004, Araha.10976s0017, Araha.11024s0005, Araha.11100s0005, Araha.11129s0006, Araha.1155s0002, Araha.1159s0007, Araha.11715s0002, Araha.11756s0201, Araha.11756s0202, Araha.12053s0004, Araha.12093s0003, Araha.1212s0003, Araha.12210s0016, Araha.12291s0008, Araha.12420s0001, Araha.12450s0006, Araha.12494s0001,
Araha.12544s0007, Araha.12605s0012, Araha.12632s0009, Araha.12673s0001, Araha.12795s0003, Araha.12798s0019, Araha.1295s0009, Araha.1295s0012, Araha.1295s0020, Araha.12985s0008, Araha.1298s0002, Araha.13184s0011, Araha.13184s0012, Araha.13195s0002, Araha.13195s0003, Araha.1323s0004, Araha.1323s0005, Araha.13311s0001, Araha.13329s0001, Araha.13360s0008, Araha.13527s0001, Araha.1407s0009, Araha.1408s0001, Araha.14227s0010, Araha.14231s0001,
Araha.14231s0002, Araha.1435s0013, Araha.14387s0014, Araha.14402s0001, Araha.14454s0001, Araha.14871s0002, Araha.14948s0001, Araha.1523s0001, Araha.15521s0004, Araha.15521s0008, Araha.15917s0002, Araha.15917s0003, Araha.1610s0030, Araha.1612s0003, Araha.1612s0008, Araha.16361s0003, Araha.1643s0002, Araha.16498s0001, Araha.16597s0002, Araha.16799s0002, Araha.16804s0004, Araha.17228s0001, Araha.17420s0005, Araha.17461s0005, Araha.17461s0006,
Araha.17461s0007, Araha.17510s0004, Araha.17548s0002, Araha.17548s0003, Araha.17602s0001, Araha.17851s0001, Araha.17871s0001, Araha.17962s0004, Araha.18229s0006, Araha.18278s0007, Araha.1835s0014, Araha.18459s0017, Araha.1845s0002, Araha.18775s0003, Araha.18775s0004, Araha.18846s0001, Araha.1898s0005, Araha.19321s0008, Araha.1946s0006, Araha.1971s0013, Araha.19845s0001, Araha.19953s0005, Araha.19953s0006, Araha.19997s0001, Araha.20532s0002,
Araha.20560s0008, Araha.2056s0007, Araha.20926s0004, Araha.2117s0001, Araha.21185s0007, Araha.21191s0003, Araha.2119s0017, Araha.2124s0007, Araha.21283s0003, Araha.2133s0006, Araha.21343s0001, Araha.2152s0039, Araha.2190s0002, Araha.2190s0006, Araha.22350s0001, Araha.22556s0009, Araha.22585s0002, Araha.2258s0002, Araha.2258s0012, Araha.22795s0003, Araha.2296s0005, Araha.2296s0010, Araha.2306s0001, Araha.23344s0001, Araha.23359s0001,
Araha.23368s0001, Araha.23368s0012, Araha.23423s0001, Araha.2349s0001, Araha.2389s0027, Araha.23986s0001, Araha.24337s0006, Araha.24369s0002, Araha.24710s0003, Araha.2474s0012, Araha.24867s0016, Araha.24867s0018, Araha.2504s0009, Araha.25062s0002, Araha.2511s0001, Araha.25182s0008, Araha.25676s0010, Araha.2611s0004, Araha.26539s0001, Araha.26713s0001, Araha.26713s0002, Araha.2699s0017, Araha.2716s0003, Araha.2755s0003, Araha.27633s0001,
Araha.2773s0020, Araha.27797s0003, Araha.27966s0002, Araha.28422s0002, Araha.28434s0003, Araha.28802s0002, Araha.28977s0001, Araha.2901s0002, Araha.29161s0001, Araha.2933s0003, Araha.2933s0006, Araha.29348s0001, Araha.29758s0001, Araha.29758s0002, Araha.29796s0002, Araha.30213s0004, Araha.30285s0001, Araha.3034s0016, Araha.3091s0003, Araha.3093s0010, Araha.3093s0024, Araha.31673s0004, Araha.3179s0005, Araha.31904s0002, Araha.32009s0001,
Araha.32009s0002, Araha.32416s0002, Araha.3271s0004, Araha.32749s0001, Araha.32835s0001, Araha.3284s0017, Araha.3287s0021, Araha.33049s0005, Araha.33049s0006, Araha.33049s0010, Araha.33322s0007, Araha.33603s0001, Araha.3362s0022, Araha.3362s0033, Araha.3362s0053, Araha.33992s0003, Araha.3403s0021, Araha.34586s0001, Araha.34695s0002, Araha.34695s0003, Araha.35043s0002, Araha.35304s0001, Araha.35607s0005, Araha.35694s0001, Araha.36252s0001,
Araha.36627s0003, Araha.3685s0002, Araha.3691s0001, Araha.37774s0001, Araha.3802s0002, Araha.38280s0001, Araha.3842s0003, Araha.38628s0003, Araha.39079s0002, Araha.39364s0001, Araha.3948s0007, Araha.39649s0005, Araha.3975s0002, Araha.4005s0004, Araha.40083s0001, Araha.4056s0011, Araha.4056s0012, Araha.4168s0016, Araha.42842s0003, Araha.4309s0016, Araha.43546s0002, Araha.43843s0003, Araha.44660s0003, Araha.4507s0009, Araha.4507s0010,
Araha.4566s0001, Araha.45874s0001, Araha.46337s0001, Araha.46353s0001, Araha.46532s0001, Araha.47447s0001, Araha.4765s0002, Araha.4821s0001, Araha.4848s0004, Araha.48580s0001, Araha.48675s0002, Araha.49879s0006, Araha.49900s0001, Araha.49920s0001, Araha.5006s0020, Araha.5006s0021, Araha.5030s0001, Araha.5052s0015, Araha.5052s0033, Araha.5092s0009, Araha.5102s0005, Araha.51484s0001, Araha.52319s0001, Araha.52471s0002, Araha.5271s0004,
Araha.5344s0001, Araha.5366s0008, Araha.5397s0006, Araha.54204s0001, Araha.54902s0001, Araha.55002s0001, Araha.55270s0001, Araha.5551s0002, Araha.5551s0003, Araha.55613s0001, Araha.56374s0002, Araha.57288s0004, Araha.5731s0002, Araha.5826s0009, Araha.5855s0005, Araha.60104s0001, Araha.60507s0004, Araha.60507s0005, Araha.61868s0001, Araha.6333s0002, Araha.63572s0003, Araha.63587s0001, Araha.6394s0004, Araha.65784s0001, Araha.6604s0007,
Araha.6604s0008, Araha.67126s0002, Araha.6729s0001, Araha.6740s0002, Araha.67487s0001, Araha.6817s0010, Araha.6832s0002, Araha.6832s0003, Araha.6872s0008, Araha.6872s0009, Araha.6915s0005, Araha.6954s0002, Araha.7024s0009, Araha.7188s0001, Araha.72004s0001, Araha.7206s0003, Araha.7206s0004, Araha.72070s0001, Araha.7254s0004, Araha.7299s0002, Araha.7299s0003, Araha.7395s0006, Araha.7719s0001, Araha.7805s0009, Araha.8008s0004,
Araha.8008s0006, Araha.8534s0004, Araha.8614s0009, Araha.8855s0009, Araha.9128s0002, Araha.9553s0002, Araha.9614s0014, Araha.9614s0015, Araha.9823s0001, Araha.9897s0002, Araha.9974s0001

Regulon: Araha.3182s0006 targets
